Oxidoreductases: acting on paired donors, with incorporation or reduction of molecular oxygen. The oxygen incorporated need not be derived from O2 (EC 1.14) in the metabolic network bigg_iAM_Pf480 of Plasmodium falciparum (isolate 3D7)

- Stearoyl CoA desaturase n C180CoA n C181CoA (DESAT18): octadecanoyl-CoA + NADPH + H(+) + O2 => (9Z)-octadecenoyl-CoA + NADP(+) + 2 H2O [cytoplasm]. Genes: SCD and PF3D7_1232300 and PF3D7_1367500. EC 1.14.19.1
- Prolyl 4-hydroxylase (PROAKGOX1): L-proline + 2-oxoglutarate + O2 => trans-4-hydroxy-L-proline + CO2 + succinate [cytoplasm]. Genes: PF3D7_0814500. EC 1.14.11.2
